Organism: Caloranaerobacter azorensis DSM 13643. Proteins placed by automatic annotation (unreviewed entries).

Sub-pathway: sn-glycerol 3-phosphate from glycerol
Step 1 of 1: glycerol kinase (EC 2.7.1.30). Genes: glpK (SAMN02745135_01468, A0A1M5UKF9)
  glycerol + ATP = sn-glycerol 3-phosphate + ADP + H(+) [RHEA:21644]

Pathway: glycerol degradation via glycerol kinase pathway (polyol metabolism) in Caloranaerobacter azorensis DSM 13643.
